ADP-L-glycero-beta-D-manno-heptose biosynthesis in Pedobacter yulinensis

Class: Nucleotide-sugar biosynthesis. Proteins placed by automatic annotation (unreviewed entries).

Sub-pathway: ADP-L-glycero-beta-D-manno-heptose from D-glycero-beta-D-manno-heptose 7-phosphate
Step 3 of 4: D-glycero-beta-D-manno-heptose 1-phosphate adenylyltransferase (EC 2.7.7.70); D-glycero-beta-D-manno-heptose-7-phosphate kinase (EC 2.7.1.167). Genes: rfaE2 (C7T94_09175, A0A2T3HK43)
  D-glycero-beta-D-manno-heptose 1-phosphate + ATP + H(+) = ADP-D-glycero-beta-D-manno-heptose + diphosphate [RHEA:27465]
  D-glycero-beta-D-manno-heptose 7-phosphate + ATP = D-glycero-beta-D-manno-heptose 1,7-bisphosphate + ADP + H(+) [RHEA:27473]
